MapMan bin: Protein biosynthesis > ribosome biogenesis > rRNA maturation > rRNA methylation > MRM3-type rRNA methyltransferase
Species: Solanum tuberosum
Database: MapMan bin assignment (Mercator4 v7, UniTato)
Identifier: 17.1.1.10.15
Parent bin: Protein biosynthesis > ribosome biogenesis > rRNA maturation > rRNA methylation

Genes assigned to this bin (1):
- Soltu.DM.11G002750
